Glutathione metabolism in Pseudoduganella rivuli

Class: Sulfur metabolism. Proteins placed by automatic annotation (unreviewed entries).

Member: glutathione gamma-glutamate hydrolase (EC 3.4.19.13); gamma-glutamyltransferase (EC 2.3.2.2). Genes: ggt (GJ700_20805, A0A7X2IRF7)
  glutathione + H2O = L-cysteinylglycine + L-glutamate [RHEA:28807]
  an N-terminal (5-L-glutamyl)-[peptide] + an alpha-amino acid = 5-L-glutamyl amino acid + an N-terminal L-alpha-aminoacyl-[peptide] [RHEA:23904]
  an S-substituted glutathione + H2O = an S-substituted L-cysteinylglycine + L-glutamate [RHEA:59468]
Member: glutathione gamma-glutamate hydrolase (EC 3.4.19.13); gamma-glutamyltransferase (EC 2.3.2.2). Genes: ggt (GJ700_15305, A0A7X2INE2)
  an S-substituted glutathione + H2O = an S-substituted L-cysteinylglycine + L-glutamate [RHEA:59468]
  glutathione + H2O = L-cysteinylglycine + L-glutamate [RHEA:28807]
  an N-terminal (5-L-glutamyl)-[peptide] + an alpha-amino acid = 5-L-glutamyl amino acid + an N-terminal L-alpha-aminoacyl-[peptide] [RHEA:23904]
